L-phenylalanine biosynthesis II in Saccharina latissima
Subsystem of 16bestgem Saccharina latissima FEMALE, a genome-scale metabolic model of Saccharina latissima. It holds 4 reactions and 5 genes.

- H+ + L-arogenate → CO2 + H2O + L-phenylalanine in the cytosol. L-Arogenate hydro-lyase (decarboxylating), encoded by (S_latissima_F_contig521_12941_1) or (S_latissima_F_contig360_10466_1) or (S_latissima_F_contig273_8527_1).
- chorismate ⇌ prephenate in the cytosol. Chorismate pyruvatemutase, encoded by S_latissima_F_contig2674_8332_1.
- L-arogenate + oxaloacetate ⇌ prephenate + L-aspartate in the cytosol. L-Aspartate:2-oxoglutarate aminotransferase, encoded by S_latissima_F_contig273_8528_1 and S_latissima_F_contig273_8527_1.
- L-arogenate + 2-oxoglutarate ⇌ prephenate + L-glutamate in the cytosol. L-arogenate:2-oxoglutarate aminotransferase, encoded by S_latissima_F_contig273_8528_1 and S_latissima_F_contig273_8527_1.

Genes: S_latissima_F_contig521_12941_1, S_latissima_F_contig360_10466_1, S_latissima_F_contig273_8527_1, S_latissima_F_contig2674_8332_1, S_latissima_F_contig273_8528_1